Na+-translocating NADH dehydrogenase in Chthonomonas calidirosea T49

Genome GCF_000427095.1 (Other_Bacteria); 1 of 7 orthologous groups present.

- NqrF, Na+-transporting NADH:ubiquinone oxidoreductase, subunit NqrF (COG2871; EC 7.2.1.1): CCALI_RS13085 (WP_016483950.1, 110 aa)
  a ubiquinone + n Na(+)(in) + NADH + H(+) = a ubiquinol + n Na(+)(out) + NAD(+)
Not found in this genome: NqrA (COG1726), NqrB (COG1805), NqrC (COG2869), NqrD (COG1347), NqrE (COG2209), NqrM (COG2991)
